Reactions without an EC number in the metabolic network rhea_HUMAN of Homo sapiens (Human) (part 4 of 11)

- 1,2-dioctanoyl-sn-glycerol + phosphate <=> 1,2-dioctanoyl-sn-glycero-3-phosphate + H2O [generic compartment 1]. Genes: PLPP4 or PLPP5
- hexadecanoyl-CoA + hexadecasphinganine <=> CoA + N-hexadecanoylhexadecasphinganine + H(+) [generic compartment 1]. Genes: CERS5 or CERS6
- octadecanoyl-CoA + hexadecasphinganine <=> CoA + N-octadecanoylhexadecasphinganine + H(+) [generic compartment 1]. Genes: CERS1 or CERS4
- 2 Fe(II)-[cytochrome b5] + N-octanoylsphinganine + O2 <=> 2 Fe(III)-[cytochrome b5] + N-octanoyl-4-hydroxysphinganine + H2O [generic compartment 1]. Genes: DEGS2
- 1-hexadecanoyl-sn-glycero-3-phosphocholine + (24S)-24-hydroxycholesterol ester <=> (24S)-hydroxycholesterol + a 1-hexadecanoyl-2-acyl-sn-glycero-3-phosphocholine [generic compartment 1]. Genes: LCAT
- 1-hexadecanoyl-2-(9Z,12Z-octadecadienoyl)-sn-glycero-3-phosphocholine + (24S)-hydroxycholesterol <=> 1-hexadecanoyl-sn-glycero-3-phosphocholine + (24S)-hydroxycholesterol 3-linoleoate [generic compartment 1]. Genes: LCAT
- 1,2-di-(9Z,12Z-octadecadienoyl)-sn-glycero-3-phosphate + H2O <=> 1,2-di-(9Z,12Z-octadecadienoyl)-sn-glycerol + phosphate [generic compartment 1]. Genes: LPIN1
- 1,2-di-(9Z-octadecenoyl)-sn-glycero-3-phosphate + H2O <=> 1,2-di-(9Z-octadecenoyl)-sn-glycerol + phosphate [generic compartment 1]. Genes: LPIN1 or PLPP1 or PLPP2 or PLPP3
- 1,2-di-(5Z,8Z,11Z,14Z)-eicosatetraenoyl-sn-glycerol + phosphate <=> 1,2-di-(5Z,8Z,11Z,14Z)-eicosatetraenoyl-sn-glycero-3-phosphate + H2O [generic compartment 1]. Genes: LPIN1
- 1,2-di-(4Z,7Z,10Z,13Z,16Z,19Z-docosahexaenoyl)-sn-glycerol + phosphate <=> 1,2-di-(4Z,7Z,10Z,13Z,16Z,19Z-docosahexaenoyl)-sn-glycero-3-phosphate + H2O [generic compartment 1]. Genes: LPIN1
- 1-hexadecanoyl-2-(9Z,12Z-octadecadienoyl)-sn-glycero-3-phosphate + H2O <=> 1-hexadecanoyl-2-(9Z,12Z-octadecadienoyl)-sn-glycerol + phosphate [generic compartment 1]. Genes: LPIN1
- 1-hexadecanoyl-2-(5Z,8Z,11Z,14Z-eicosatetraenoyl)-sn-glycerol + phosphate <=> 1-hexadecanoyl-2-(5Z,8Z,11Z,14Z-eicosatetraenoyl)-sn-glycero-3-phosphate + H2O [generic compartment 1]. Genes: LPIN1
- eicosanoyl-CoA + 1-hexadecanoyl-sn-glycero-3-phosphocholine <=> CoA + 1-hexadecanoyl-2-eicosanoyl-sn-glycero-3-phosphocholine [generic compartment 1]. Genes: LPCAT1
- UDP + a ganglioside GM2 <=> a ganglioside GM3 + UDP-N-acetyl-alpha-D-galactosamine [generic compartment 1]. Genes: B4GALNT1
- UDP + a ganglioside GD2 <=> UDP-N-acetyl-alpha-D-galactosamine + a ganglioside GD3 [generic compartment 1]. Genes: B4GALNT1
- UDP + a ganglioside GalNAc-GD1a <=> UDP-N-acetyl-alpha-D-galactosamine + a ganglioside GD1a [generic compartment 1]. Genes: B4GALNT1
- 1-hexadecanoyl-2-(4Z,7Z,10Z,13Z,16Z,19Z-docosahexaenoyl)-sn-glycerol + phosphate <=> 1-hexadecanoyl-2-(4Z,7Z,10Z,13Z,16Z,19Z-docosahexaenoyl)-sn-glycero-3-phosphate + H2O [generic compartment 1]. Genes: LPIN1
- 1-octadecanoyl-2-(9Z-octadecenoyl)-sn-glycero-3-phosphate + H2O <=> 1-octadecanoyl-2-(9Z-octadecenoyl)-sn-glycerol + phosphate [generic compartment 1]. Genes: LPIN1
- 1-octadecanoyl-2-(9Z,12Z-octadecadienoyl)-sn-glycero-3-phosphate + H2O <=> 1-octadecanoyl-2-(9Z,12Z)-octadecadienoyl-sn-glycerol + phosphate [generic compartment 1]. Genes: LPIN1
- 1-octadecanoyl-2-(5Z,8Z,11Z,14Z-eicosatetraenoyl)-sn-glycerol + phosphate <=> 1-octadecanoyl-2-(5Z,8Z,11Z,14Z-eicosatetraenoyl)-sn-glycero-3-phosphate + H2O [generic compartment 1]. Genes: LPIN1
- 1-octadecanoyl-2-(4Z,7Z,10Z,13Z,16Z,19Z-docosahexaenoyl)-sn-glycerol + phosphate <=> 1-octadecanoyl-2-(4Z,7Z,10Z,13Z,16Z,19Z-docosahexaenoyl)-sn-glycero-3-phosphate + H2O [generic compartment 1]. Genes: LPIN1
- UDP + a neolactoside IV(4)-beta-GalNAc-IV(3)-alpha-NeuGc-nLc4Cer <=> UDP-N-acetyl-alpha-D-galactosamine + a neolactoside IV(3)-alpha-NeuGc-nLc4Cer [generic compartment 1]. Genes: B4GALNT1
- adenosine 3',5'-bisphosphate + 1-(3-O-sulfo-beta-D-galactosyl)-ceramide <=> 3'-phosphoadenylyl sulfate + a beta-D-Gal-(1<->1')-ceramide [generic compartment 1]. Genes: GAL3ST1
- 1-hexadecanoyl-sn-glycerol + ATP <=> ADP + H(+) + 1-hexadecanoyl-sn-glycero-3-phosphate [generic compartment 1]. Genes: AGK
- ADP + N-hexanoylsphing-4-enine 1-phosphate + H(+) <=> ATP + N-(hexanoyl)sphing-4-enine [generic compartment 1]. Genes: AGK or CERK
- ADP + H(+) + 2-(5Z,8Z,11Z,14Z-eicosatetraenoyl)-sn-glycero-3-phosphate <=> 2-(5Z,8Z,11Z,14Z-eicosatetraenoyl)-glycerol + ATP [generic compartment 1]. Genes: AGK
- an N-acylsphing-4-enine + a 1-(9Z-octadecenoyl)-2-acyl-sn-glycero-3-phosphocholine <=> a sphingomyelin + 1-(9Z-octadecenoyl)-2-acyl-sn-3-glycerol [generic compartment 1]. Genes: SGMS2 or SGMS1
- an N-acylsphing-4-enine + 1,2-dihexadecanoyl-sn-glycero-3-phosphocholine <=> a sphingomyelin + 1,2-dihexadecanoyl-sn-glycerol [generic compartment 1]. Genes: SGMS2
- ADP + 1-(5Z,8Z,11Z,14Z-eicosatetraenoyl)-sn-glycero-3-phosphate + H(+) <=> ATP + 1-(5Z,8Z,11Z,14Z-eicosatetraenoyl)-sn-glycerol [generic compartment 1]. Genes: AGK
- ADP + H(+) + 1-octadecanoyl-2-(5Z,8Z,11Z,14Z-eicosatetraenoyl)-sn-glycero-3-phospho-(1D-myo-inositol 3,4,5-triphosphate) <=> ATP + 1-octadecanoyl-2-(5Z,8Z,11Z,14Z)-eicosatetraenoyl-sn-glycero-3-phospho-1D-myo-inositol 4,5-bisphosphate [generic compartment 1]. Genes: PIK3CA or PIK3CB or PIK3CD or IPMK
- UDP + N-(2-hydroxy-hexanoyl)-beta-D-galactosyl-sphing-4-enine + H(+) <=> UDP-alpha-D-galactose + N-(2-hydroxy-hexanoyl)-sphing-4-enine [generic compartment 1]. Genes: UGT8
- UDP + N-(2-hydroxyhexanoyl)-beta-D-galactosylsphinganine + H(+) <=> UDP-alpha-D-galactose + N-(2-hydroxy-hexanoyl)-sphinganine [generic compartment 1]. Genes: UGT8
- D-galactose + an N-acyl-sphingoid base <=> a D-galactosylceramide + H2O [generic compartment 1]. Genes: GALC
- ADP + H(+) + 1-hexadecanoyl-2-(9Z-octadecenoyl)-sn-glycero-3-phosphate <=> ATP + 1-hexadecanoyl-2-(9Z-octadecenoyl)-sn-glycerol [generic compartment 1]. Genes: DGKA or DGKZ
- ADP + 1-(9Z)-octadecenoyl-2-hexadecanoyl-sn-glycero-3-phosphate + H(+) <=> 1-(9Z-octadecenoyl)-2-hexadecanoyl-sn-glycerol + ATP [generic compartment 1]. Genes: DGKZ
- ADP + 1-octadecanoyl-2-(9Z-octadecenoyl)-sn-glycero-3-phosphate + H(+) <=> ATP + 1-octadecanoyl-2-(9Z-octadecenoyl)-sn-glycerol [generic compartment 1]. Genes: DGKZ
- ADP + H(+) + 1,2-didecanoyl-sn-glycero-3-phosphate <=> ATP + 1,2-didecanoyl-sn-glycerol [generic compartment 1]. Genes: DGKA or DGKB or DGKG or DGKZ
- ADP + H(+) + dimyristoyl phosphatidic acid <=> ATP + 1,2 ditetradecanoylglycerol [generic compartment 1]. Genes: DGKZ
- oxidized [electron-transfer flavoprotein] + hexadecanoyl-CoA <=> reduced [electron-transfer flavoprotein] + (2E)-hexadecenoyl-CoA [generic compartment 1]. Genes: ACADM or ACAD9 or ACADVL or ACADL
- oxidized [electron-transfer flavoprotein] + pentanoyl-CoA <=> reduced [electron-transfer flavoprotein] + (2E)-pentenoyl-CoA [generic compartment 1]. Genes: ACADM or ACADS or IVD
- oxidized [electron-transfer flavoprotein] + hexanoyl-CoA <=> reduced [electron-transfer flavoprotein] + (2E)-hexenoyl-CoA [generic compartment 1]. Genes: ACADM or ACADS or ACADSB or ACADL or IVD
- 1-O-methyl-(8R)-hydroperoxy-(5Z,9E,11Z,14Z)-eicosatrienoate <=> 1-O-methyl-(5Z,8Z,11Z,14Z)-eicosatetraenoate + O2 [generic compartment 1]. Genes: ALOX12B
- a 1,2-diacyl-sn-glycerol + 1D-myo-inositol 1-phosphate <=> a 1,2-diacyl-sn-glycero-3-phospho-(1D-myo-inositol) + H2O [generic compartment 1]. Genes: PLCB1 or PLCB2 or PLCB3 or PLCB4 or PLCD1 or PLCD4 or PLCG1 or PLCXD2
- 1,2-dioctanoyl-sn-glycero-3-phospho-(1D-myo-inositol-3,4,5-trisphosphate) + H2O <=> 1,2-dioctanoyl-sn-glycero-3-phospho-(1D-myo-inositol-3,4-bisphosphate) + phosphate [generic compartment 1]. Genes: INPPL1 or INPP5K
- 1,2-dioctanoyl-sn-glycero-3-phospho-(1D-myo-inositol-3,4,5-trisphosphate) + H2O <=> 1,2-dioctanoyl-sn-glycero-3-phospho-(1D-myo-inositol-4,5-bisphosphate) + phosphate [generic compartment 1]. Genes: PTEN
- 1,2-dihexadecanoyl-sn-glycero-3-phospho-(1D-myo-inositol-3,4,5-trisphosphate) + H2O <=> 1,2-dihexadecanoyl-sn-glycero-3-phospho-(1D-myo-inositol-3,4-bisphosphate) + phosphate [generic compartment 1]. Genes: INPPL1
- 1,2-dihexadecanoyl-sn-glycero-3-phospho-(1D-myo-inositol-4,5-bisphosphate) + phosphate <=> 1,2-dihexadecanoyl-sn-glycero-3-phospho-(1D-myo-inositol-3,4,5-trisphosphate) + H2O [generic compartment 1]. Genes: PTEN
- CoA + 1',3'-bis-[1,2-di-(9Z,12Z-octadecadienoyl)-sn-glycero-3-phospho]-glycerol <=> 1'-[1,2-di-(9Z,12Z-octadecadienoyl)-sn-glycero-3-phospho]-3'-[1-(9Z,12Z-octadecadienoyl)-sn-glycero-3-phospho]-glycerol + (9Z,12Z)-octadecadienoyl-CoA [generic compartment 1]. Genes: HADHA
- 1'-[1,2-di-(9Z,12Z-octadecadienoyl)-sn-glycero-3-phospho]-3'-[1-(9Z,12Z-octadecadienoyl)-2-(9Z-octadecenoyl)-sn-glycero-3-phospho]-glycerol + CoA <=> (9Z)-octadecenoyl-CoA + 1'-[1,2-di-(9Z,12Z-octadecadienoyl)-sn-glycero-3-phospho]-3'-[1-(9Z,12Z-octadecadienoyl)-sn-glycero-3-phospho]-glycerol [generic compartment 1]. Genes: HADHA
- 1'-[1,2-di-(9Z,12Z-octadecadienoyl)-sn-glycero-3-phospho]-3'-[1-(9Z,12Z-octadecadienoyl)-2-hexadecanoyl-sn-glycero-3-phospho]-glycerol + CoA <=> hexadecanoyl-CoA + 1'-[1,2-di-(9Z,12Z-octadecadienoyl)-sn-glycero-3-phospho]-3'-[1-(9Z,12Z-octadecadienoyl)-sn-glycero-3-phospho]-glycerol [generic compartment 1]. Genes: HADHA
- a fatty acid + a 1,3-diacyl-sn-glycerol <=> a triacyl-sn-glycerol + H2O [generic compartment 1]. Genes: PNPLA2
- 1-hexadecanoyl-sn-glycero-3-phosphocholine + 1,2-di-(9Z-octadecenoyl)-sn-glycero-3-phosphocholine <=> 1-hexadecanoyl-2-(9Z-octadecenoyl)-sn-glycero-3-phosphocholine + 1-(9Z-octadecenoyl)-sn-glycero-3-phosphocholine [generic compartment 1]. Genes: TAFAZZIN
- reduced [NADPH--hemoprotein reductase] + 3beta-hydroxy-5alpha-androstan-17-one + O2 <=> oxidized [NADPH--hemoprotein reductase] + 3beta,7alpha-dihydroxy-5alpha-androstan-17-one + H2O [generic compartment 1]. Genes: CYP7B1
- all-trans-retinyl hexadecanoate + 2-hexadecanoyl-sn-glycero-3-phosphocholine <=> all-trans-retinol + 1,2-dihexadecanoyl-sn-glycero-3-phosphocholine [generic compartment 1]. Genes: LRAT
- octadecanoyl-CoA + a 1-acyl-sn-glycero-3-phospho-(1D-myo-inositol) <=> CoA + a 1-acyl-2-octadecanoyl-sn-glycero-3-phospho-(1D-myo-inositol) [generic compartment 1]. Genes: LCLAT1
- hexadecanoate + 2-(9Z-octadecenoyl)-sn-glycero-3-phospho-L-serine + H(+) <=> 1-hexadecanoyl-2-(9Z-octadecenoyl)-sn-glycero-3-phospho-L-serine + H2O [generic compartment 1]. Genes: DDHD2 or DDHD1
- 2-oxoglutarate + 3-methylhexadecanoyl-CoA + O2 <=> CO2 + succinate + 2-hydroxy-3-methylhexadecanoyl-CoA [generic compartment 1]. Genes: PHYH
- a 1-O-(1Z-alkenyl)-2-acyl-sn-glycero-3-phosphocholine + H2O <=> a 1-O-(1Z-alkenyl)-sn-glycero-3-phosphocholine + a fatty acid [generic compartment 1]. Genes: PNPLA8
- ADP + 1-O-alkyl-2-acyl-sn-glycero-3-phosphate <=> ATP + 1-O-alkyl-2-acyl-sn-glycerol [generic compartment 1]. Genes: DGKA or DGKQ or DGKZ
- 1-dodecanoylglycerol + H2O <=> H(+) + dodecanoate + glycerol [generic compartment 1]. Genes: ABHD12 or ABHD6 or MGLL
- decanoate + H(+) + glycerol <=> 1-decanoylglycerol + H2O [generic compartment 1]. Genes: ABHD12 or ABHD6 or MGLL
- a 1,2-diacyl-sn-glycero-3-phosphoethanolamine + H2O <=> a 2-acyl-sn-glycero-3-phosphoethanolamine + a fatty acid [generic compartment 1]. Genes: DDHD1
- a 1,2-diacyl-sn-glycero-3-phospho-(1'-sn-glycerol) + H2O <=> a fatty acid + 1-acyl-sn-glycero-3-phospho-(1'-sn-glycerol) [generic compartment 1]. Genes: PLA2G15
- 2 a 1-acylglycerol <=> a 1,2-diacylglycerol + glycerol [generic compartment 1]. Genes: PNPLA2 or PNPLA3 or PNPLA4
- a triacylglycerol + glycerol <=> a 1-acylglycerol + a 1,2-diacylglycerol [generic compartment 1]. Genes: PNPLA2 or PNPLA3 or PNPLA4
- a 1,3-diacylglycerol + a 1-acylglycerol <=> a triacylglycerol + glycerol [generic compartment 1]. Genes: PNPLA2 or PNPLA3 or PNPLA4
- (5Z,8Z,11Z,14Z)-eicosatetraenoate + H(+) + 1-heptadecanoyl-sn-glycero-3-phosphoserine <=> 1-heptadecanoyl-2-(5Z,8Z,11Z,14Z-eicosatetraenoyl)-sn-glycero-3-phosphoserine + H2O [generic compartment 1]. Genes: ABHD16A
- N-(acetyl)-sphing-4-enine + a 1,2-diacyl-sn-glycero-3-phosphocholine <=> a 1-acyl-sn-glycero-3-phosphocholine + 1-O-acyl-N-(acetyl)-sphing-4-enine [generic compartment 1]. Genes: PLA2G15
- N-(acetyl)-sphing-4-enine + a 1,2-diacyl-sn-glycero-3-phosphocholine <=> a 2-acyl-sn-glycero-3-phosphocholine + 1-O-acyl-N-(acetyl)-sphing-4-enine [generic compartment 1]. Genes: PLA2G15
- (9Z,12Z)-octadecadienoate + H(+) + 1-octadecanoyl-sn-glycero-3-phosphoserine <=> 1-octadecanoyl-2-(9Z,12Z-octadecadienoyl)-sn-glycero-3-phosphoserine + H2O [generic compartment 1]. Genes: ABHD16A
- (5Z,8Z,11Z,14Z)-eicosatetraenoate + 1-heptadecanoyl-sn-glycero-3-phosphocholine + H(+) <=> 1-heptadecanoyl-2-(5Z,8Z,11Z,14Z-eicosatetraenoyl)-sn-glycero-3-phosphocholine + H2O [generic compartment 1]. Genes: ABHD16A
- (9Z)-octadecenoate + 1-hexadecanoyl-sn-glycero-3-phosphoglycerol + H(+) <=> 1-hexadecanoyl-2-(9Z-octadecenoyl)-sn-glycero-3-phosphoglycerol + H2O [generic compartment 1]. Genes: ABHD16A or PLA2G10 or PLA2G5 or PLA2G2A or PLA2G2E
- 1-hexadecanoyl-sn-glycero-3-phospho-(1D-myo-inositol) + (9Z)-octadecenoate + H(+) <=> 1-hexadecanoyl-2-(9Z-octadecenoyl)-sn-glycero-3-phospho-(1D-myo-inositol) + H2O [generic compartment 1]. Genes: ABHD16A
- N-(acetyl)-sphing-4-enine + a 1,2-diacyl-sn-glycero-3-phosphoethanolamine <=> a 1-acyl-sn-glycero-3-phosphoethanolamine + 1-O-acyl-N-(acetyl)-sphing-4-enine [generic compartment 1]. Genes: PLA2G15
- N-(acetyl)-sphing-4-enine + a 1,2-diacyl-sn-glycero-3-phosphoethanolamine <=> a 2-acyl-sn-glycero-3-phosphoethanolamine + 1-O-acyl-N-(acetyl)-sphing-4-enine [generic compartment 1]. Genes: PLA2G15
- (5Z,8Z,11Z,14Z)-eicosatetraenoate + H(+) + 1-heptadecanoyl-sn-glycero-3-phosphoethanolamine <=> 1-heptadecanoyl-2-(5Z,8Z,11Z,14Z-eicosatetraenoyl)-sn-glycero-3-phosphoethanolamine + H2O [generic compartment 1]. Genes: ABHD16A
- hexadecanoate + H(+) + sn-glycero-3-phospho-L-serine <=> 1-hexadecanoyl-sn-glycero-3-phospho-L-serine + H2O [generic compartment 1]. Genes: LYPLA2 or ABHD12
- sn-glycero-3-phospho-(1'-sn-glycerol) + (9Z)-octadecenoate + H(+) <=> 1-(9Z-octadecenoyl)-sn-glycero-3-phospho-(1'-sn-glycerol) + H2O [generic compartment 1]. Genes: ABHD12
- (9Z)-octadecenoate + sn-glycero-3-phospho-1D-myo-inositol + H(+) <=> 1-(9Z-octadecenoyl)-sn-glycero-3-phospho-(1D-myo-inositol) + H2O [generic compartment 1]. Genes: ABHD12
- a 1-acyl-sn-glycero-3-phosphoethanolamine + a fatty acid <=> a 1,2-diacyl-sn-glycero-3-phosphoethanolamine + H2O [generic compartment 1]. Genes: PLA2G15 or PNPLA8 or PLA2G2A or PLA2G2D or PLA2G2E
- a 1,2-diacyl-sn-glycero-3-phosphocholine + H2O <=> a fatty acid + a monoacyl-sn-glycero-3-phosphocholine [generic compartment 1]. Genes: PNLIPRP2
- all-trans-retinol + a triacylglycerol <=> an all-trans-retinyl ester + a diacylglycerol [generic compartment 1]. Genes: PNPLA2 or PNPLA4
- ADP + a 1,2-diacyl-sn-glycero-3-phospho-(1D-myo-inositol-5-phosphate) <=> a 1,2-diacyl-sn-glycero-3-phospho-(1D-myo-inositol) + ATP [generic compartment 1]. Genes: PIKFYVE
- a fatty acid + glycerol <=> a 2-acylglycerol + H2O [generic compartment 1]. Genes: MGLL
- oxidized [electron-transfer flavoprotein] + a 2,3-saturated acyl-CoA <=> reduced [electron-transfer flavoprotein] + a (2E)-enoyl-CoA [generic compartment 1]. Genes: ACAD11
- a fatty acid + a 1-acylglycerol <=> a 1,2-diacylglycerol + H2O [generic compartment 1]. Genes: LIPA
- a 1-acyl-sn-glycero-3-phosphocholine + H2O <=> phosphocholine + a 1-acyl-sn-glycerol [generic compartment 1]. Genes: ENPP6
- (5Z,8Z,11Z,14Z)-eicosatetraenoate + H(+) + glycerol <=> 1-(5Z,8Z,11Z,14Z-eicosatetraenoyl)-glycerol + H2O [generic compartment 1]. Genes: ABHD12 or ABHD6 or ABHD16A or MGLL
- (9Z,12Z)-octadecadienoate + H(+) + glycerol <=> 2-(9Z,12Z-octadecadienoyl)-glycerol + H2O [generic compartment 1]. Genes: ABHD12 or ABHD6 or ABHD16A or MGLL
- (9Z)-tetradecenoyl-CoA + (R)-carnitine <=> CoA + O-(9Z)-tetradecenoyl-(R)-carnitine [generic compartment 1]. Genes: CPT2
- (5Z)-tetradecenoyl-CoA + (R)-carnitine <=> CoA + O-(5Z)-tetradecenoyl-(R)-carnitine [generic compartment 1]. Genes: CPT2
- (R)-carnitine + (9Z)-octadecenoyl-CoA <=> CoA + O-(9Z)-octadecenoyl-(R)-carnitine [generic compartment 1]. Genes: CPT2
- ethanol + a 1,2-diacyl-sn-glycero-3-phosphocholine <=> 1,2-diacyl-sn-glycero-3-phosphoethanol + choline [generic compartment 1]. Genes: PLD1
- H(+) + 1,2-dihexadecanoyl-sn-glycero-3-phosphate + choline <=> 1,2-dihexadecanoyl-sn-glycero-3-phosphocholine + H2O [generic compartment 1]. Genes: PLD1 or PLD2
- (3E)-hexenoyl-CoA + NADP(+) <=> NADPH + (2E,4E)-hexadienoyl-CoA + H(+) [generic compartment 1]. Genes: DECR1
- NADP(+) + (3E,7Z,10Z,13Z,16Z,19Z)-docosahexaenoyl-CoA <=> NADPH + H(+) + (2E,4Z,7Z,10Z,13Z,16Z,19Z)-docosaheptaenoyl-CoA [generic compartment 1]. Genes: DECR2
- 2-methylpropanoyl-CoA + (R)-carnitine <=> O-isobutanoyl-(R)-carnitine + CoA [generic compartment 1]. Genes: CRAT
- (R)-carnitine + (2S)-2-methylbutanoyl-CoA <=> CoA + O-2-methylbutanoyl-(R)-carnitine [generic compartment 1]. Genes: CRAT
- acetoacetyl-CoA + (R)-carnitine <=> CoA + O-3-oxobutanoyl-(R)-carnitine [generic compartment 1]. Genes: CRAT
- (R)-carnitine + 3-hydroxybutanoyl-CoA <=> O-3-hydroxybutanoyl-(R)-carnitine + CoA [generic compartment 1]. Genes: CRAT
- sphinganine + octadecanoate <=> N-(octadecanoyl)-sphinganine + H2O [generic compartment 1]. Genes: ASAH2
- a 1,2-diacyl-sn-glycero-3-phospho-L-serine + choline <=> a 1,2-diacyl-sn-glycero-3-phosphocholine + L-serine [generic compartment 1]. Genes: PTDSS1
- reduced [NADPH--hemoprotein reductase] + (+)-alpha-tocopherol + O2 <=> oxidized [NADPH--hemoprotein reductase] + 13-hydroxy-alpha-tocopherol + H2O [generic compartment 1]. Genes: CYP4F2
- NADP(+) + 13-hydroxy-gamma-tocopherol + H2O <=> NADPH + H(+) + gamma-tocopherol + O2 [generic compartment 1]. Genes: CYP4F2
- (9Z)-octadecenoate + H(+) + 2-(9Z-octadecenoyl)-sn-glycero-3-phosphate <=> 1,2-di-(9Z-octadecenoyl)-sn-glycero-3-phosphate + H2O [generic compartment 1]. Genes: DDHD2 or DDHD1
- hexadecanoate + H(+) + 2-(9Z-octadecenoyl)-sn-glycero-3-phosphoethanolamine <=> 1-hexadecanoyl-2-(9Z-octadecenoyl)-sn-glycero-3-phosphoethanolamine + H2O [generic compartment 1]. Genes: DDHD2
- hexadecanoate + H(+) + 2-(9Z,12Z)-octadecadienoyl-sn-glycero-3-phosphoethanolamine <=> 1-hexadecanoyl-2-(9Z,12Z-octadecadienoyl)-sn-glycero-3-phosphoethanolamine + H2O [generic compartment 1]. Genes: PLAAT2 or PLAAT3 or PLAAT4
- N-hexadecanoyl-1,2-di-(9Z-octadecenoyl)-sn-glycero-3-phosphoethanolamine + H(+) + 2-hexadecanoyl-sn-glycero-3-phosphocholine <=> 1,2-dihexadecanoyl-sn-glycero-3-phosphocholine + 1,2-di-(9Z-octadecenoyl)-sn-glycero-3-phosphoethanolamine [generic compartment 1]. Genes: PLAAT2 or PLAAT5 or PLA2G4E
- 1-hexadecanoyl-sn-glycero-3-phosphocholine + N-hexadecanoyl-1,2-di-(9Z-octadecenoyl)-sn-glycero-3-phosphoethanolamine + H(+) <=> 1,2-dihexadecanoyl-sn-glycero-3-phosphocholine + 1,2-di-(9Z-octadecenoyl)-sn-glycero-3-phosphoethanolamine [generic compartment 1]. Genes: PLAAT2 or PLAAT5
- a 2-acyl-sn-glycero-3-phosphocholine + an N-acyl-1,2-diacyl-sn-glycero-3-phosphoethanolamine <=> a 1,2-diacyl-sn-glycero-3-phosphoethanolamine + a 1,2-diacyl-sn-glycero-3-phosphocholine [generic compartment 1]. Genes: PLAAT2 or PLAAT5 or PLA2G4E
- a 1-acyl-sn-glycero-3-phosphocholine + an N-acyl-1,2-diacyl-sn-glycero-3-phosphoethanolamine <=> a 1,2-diacyl-sn-glycero-3-phosphoethanolamine + a 1,2-diacyl-sn-glycero-3-phosphocholine [generic compartment 1]. Genes: PLAAT2 or PLAAT5
- (2E,4E,8Z,11Z,14Z)-eicosapentaenoyl-CoA <=> (3E,5Z,8Z,11Z,14Z)-eicosapentaenoyl-CoA [generic compartment 1]. Genes: ECH1
- 2 reduced [adrenodoxin] + (25R)-3beta-hydroxy-5-cholesten-26-al + O2 <=> 2 oxidized [adrenodoxin] + (25R)-3beta-hydroxy-5-cholestenoate + H2O [generic compartment 1]. Genes: CYP27A1
- (3E,5Z)-octadienoyl-CoA <=> (2E,4E)-octadienoyl-CoA [generic compartment 1]. Genes: ECH1
- 12-phosphooxy-(9Z)-octadecenoate + H2O <=> (12R)-hydroxy-(9Z)-octadecenoate + phosphate [generic compartment 1]. Genes: EPHX2
- 12-phosphooxy-(9E)-octadecenoate + H2O <=> 12-hydroxy-(9E)-octadecenoate + phosphate [generic compartment 1]. Genes: EPHX2
- 12-(phosphooxy)octadecanoate + H2O <=> 12-hydroxyoctadecanoate + phosphate [generic compartment 1]. Genes: EPHX2
- eicosanoyl-CoA + sphing-4-enine <=> CoA + H(+) + N-eicosanoyl-sphing-4-enine [generic compartment 1]. Genes: CERS2 or TLCD3B
- 2-(5Z,8Z,11Z,14Z-eicosatetraenoyl)-glycerol + 2 O2 <=> 2-glyceryl-prostaglandin G2 [generic compartment 1]. Genes: PTGS2
- AH2 + 2-glyceryl-prostaglandin G2 <=> 2-glyceryl-prostaglandin H2 + A + H2O [generic compartment 1]. Genes: PTGS2
- a sphingoid base + phosphocholine <=> a sphingosylphosphocholine + H2O [generic compartment 1]. Genes: SMPD3 or SMPD2
- an N-acyl-sphingoid base + phosphocholine <=> an N-(acyl)-sphingosylphosphocholine + H2O [generic compartment 1]. Genes: SMPD3 or SMPD2
- NADP(+) + 11beta-prostaglandin F2-ethanolamide <=> NADPH + H(+) + prostaglandin D2-ethanolamide [generic compartment 1]. Genes: AKR1C3
- N-(15Z-tetracosenoyl)-sphing-4-enine + H(+) + phosphocholine <=> N-(15Z-tetracosenoyl)sphing-4-enine-1-phosphocholine + H2O [generic compartment 1]. Genes: SMPD3
- N-tetracosanoyl-sphing-4-enine + H(+) + phosphocholine <=> N-(tetracosanoyl)-sphing-4-enine-1-phosphocholine + H2O [generic compartment 1]. Genes: SMPD3
- (5Z,8Z,11Z,14Z)-eicosatetraenoate + sphing-4-enine <=> N-(5Z,8Z,11Z,14Z-eicosatetraenoyl)-sphing-4-enine + H2O [generic compartment 1]. Genes: ACER3
- (11Z)-eicosenoate + sphing-4-enine <=> N-(11Z-eicosenoyl)-sphing-4-enine + H2O [generic compartment 1]. Genes: ACER3
- (11Z)-eicosenoate + sphinganine <=> N-(11Z-eicosenoyl)-sphinganine + H2O [generic compartment 1]. Genes: ACER3
- (11Z)-eicosenoate + (4R)-hydroxysphinganine <=> N-(11Z-eicosenoyl)-(4R)-hydroxysphinganine + H2O [generic compartment 1]. Genes: ACER3
- (4R)-hydroxysphinganine + (9Z)-octadecenoate <=> N-(9Z-octadecenoyl)-(4R)-hydroxysphinganine + H2O [generic compartment 1]. Genes: ACER3
- (9Z)-octadecenoate + sphinganine <=> N-(9Z-octadecenoyl)-sphinganine + H2O [generic compartment 1]. Genes: ACER3
- (5Z,8Z,11Z,14Z)-eicosatetraenoate + sphinganine <=> N-(5Z,8Z,11Z,14Z-eicosatetraenoyl)-sphinganine + H2O [generic compartment 1]. Genes: ACER3
- (5Z,8Z,11Z,14Z)-eicosatetraenoate + (4R)-hydroxysphinganine <=> N-(5Z,8Z,11Z,14Z-eicosatetraenoyl)-(4R)-hydroxysphinganine + H2O [generic compartment 1]. Genes: ACER3
- (9Z)-octadecenoate + N-hexadecanoyl-sn-glycero-3-phosphoethanolamine + H(+) <=> N-hexadecanoyl-1-(9Z-octadecenoyl)-sn-glycero-3-phosphoethanolamine + H2O [generic compartment 1]. Genes: ABHD4
- (9Z)-octadecenoate + N-octadecanoyl-sn-glycero-3-phospho-ethanolamine + H(+) <=> N-octadecanoyl-1-(9Z-octadecenoyl)-sn-glycero-3-phosphoethanolamine + H2O [generic compartment 1]. Genes: ABHD4
- (9Z)-octadecenoate + N-eicosanoyl-sn-glycero-3-phosphoethanolamine + H(+) <=> N-eicosanoyl-1-(9Z-octadecenoyl)-sn-glycero-3-phosphoethanolamine + H2O [generic compartment 1]. Genes: ABHD4
- (9Z)-octadecenoate + N-(9Z-octadecenoyl)-sn-glycero-3-phosphoethanolamine + H(+) <=> N,1-di-(9Z-octadecenoyl)-sn-glycero-3-phosphoethanolamine + H2O [generic compartment 1]. Genes: ABHD4
- (9Z)-octadecenoate + N-(5Z,8Z,11Z,14Z-eicosatetraenoyl)-sn-glycero-3-phosphoethanolamine + H(+) <=> N-(5Z,8Z,11Z,14Z-eicosatetraenoyl)-1-(9Z-octadecenoyl)-sn-glycero-3-phosphoethanolamine + H2O [generic compartment 1]. Genes: ABHD4
- (5Z,8Z,11Z,14Z)-eicosatetraenoyl-CoA + 1-O-(9Z-octadecenyl)-sn-glycero-3-phosphate <=> CoA + 1-O-(9Z-octadecenyl)-2-(5Z,8Z,11Z,14Z-eicosatetraenoyl)-sn-glycero-3-phosphate [generic compartment 1]. Genes: AGPAT3
- prostaglandin D2 + H(+) + glycerol <=> prostaglandin D2-1-glycerol ester + H2O [generic compartment 1]. Genes: ABHD16A or MGLL
- H(+) + 15-deoxy-Delta(12,14)-prostaglandin J2 + glycerol <=> 2-glyceryl-15-deoxy-Delta(12,14)-prostaglandin J2 + H2O [generic compartment 1]. Genes: ABHD16A or MGLL
- N-acyl-sn-glycero-3-phosphoethanolamine + a fatty acid <=> N,1-diacyl-sn-glycero-3-phosphoethanolamine + H2O [generic compartment 1]. Genes: ABHD4
- (9Z)-octadecenoate + N-hexadecanoyl-1-(9Z-octadecenoyl)-sn-glycero-3-phosphoethanolamine + H(+) <=> N-hexadecanoyl-1,2-di-(9Z-octadecenoyl)-sn-glycero-3-phosphoethanolamine + H2O [generic compartment 1]. Genes: PLA2G1B or PLA2G5 or PLA2G2A or ABHD4
- N-(9Z-octadecenoyl) ethanolamine + sn-glycerol 3-phosphate + H(+) <=> N-(9Z-octadecenoyl)-sn-glycero-3-phosphoethanolamine + H2O [generic compartment 1]. Genes: GDE1
- N-hexadecanoylethanolamine + sn-glycerol 3-phosphate + H(+) <=> N-hexadecanoyl-sn-glycero-3-phosphoethanolamine + H2O [generic compartment 1]. Genes: GDPD1 or GDE1
- sn-glycerol 3-phosphate + H(+) + N-eicosanoyl ethanolamine <=> N-eicosanoyl-sn-glycero-3-phosphoethanolamine + H2O [generic compartment 1]. Genes: GDE1
- sn-glycerol 3-phosphate + H(+) + N-(4Z,7Z,10Z,13Z,16Z,19Z)-docosahexaenoyl ethanolamine <=> N-(4Z,7Z,10Z,13Z,16Z,19Z)-docosahexaenoyl-sn-glycero-3-phosphoethanolamine + H2O [generic compartment 1]. Genes: GDE1
- sphinganine + dodecanoate <=> N-(dodecanoyl)-sphinganine + H2O [generic compartment 1]. Genes: ASAH1
- a fatty acid + N,1-diacyl-sn-glycero-3-phosphoethanolamine <=> an N-acyl-1,2-diacyl-sn-glycero-3-phosphoethanolamine + H2O [generic compartment 1]. Genes: ABHD4
- hexadecanoate + H(+) + 1-hexadecanoyl-sn-glycero-3-phospho-(1'-sn-glycerol) <=> 1,2-dihexadecanoyl-sn-glycero-3-phospho-(1'-sn-glycerol) + H2O [generic compartment 1]. Genes: PLA2G10 or PLA2G2A or PLA2G2D or PLA2G2E
- 1-hexadecanoyl-sn-glycero-3-phosphocholine + N-(5Z,8Z,11Z,14Z-eicosatetraenoyl)-1,2-di-(9Z-octadecenoyl)-sn-glycero-3-phosphoethanolamine + H(+) <=> 1-hexadecanoyl-2-(5Z,8Z,11Z,14Z-eicosatetraenoyl)-sn-glycero-3-phosphocholine + 1,2-di-(9Z-octadecenoyl)-sn-glycero-3-phosphoethanolamine [generic compartment 1]. Genes: PLAAT5
- 1,2-di-(9Z-octadecenoyl)-sn-glycero-3-phosphate + H(+) + N-(5Z,8Z,11Z,14Z-eicosatetraenoyl)-ethanolamine <=> N-(5Z,8Z,11Z,14Z-eicosatetraenoyl)-1,2-di-(9Z-octadecenoyl)-sn-glycero-3-phosphoethanolamine + H2O [generic compartment 1]. Genes: NAPEPLD
- N-(9Z-octadecenoyl) ethanolamine + 1,2-di-(9Z-octadecenoyl)-sn-glycero-3-phosphate + H(+) <=> N,1,2-tri-(9Z-octadecenoyl)-sn-glycero-3-phosphoethanolamine + H2O [generic compartment 1]. Genes: NAPEPLD
- 1,2-di-(9Z-octadecenoyl)-sn-glycero-3-phosphate + H(+) + N-octadecanoyl ethanolamine <=> N-octadecanoyl-1,2-di-(9Z-octadecenoyl)-sn-glycero-3-phosphoethanolamine + H2O [generic compartment 1]. Genes: NAPEPLD
- N-hexadecanoylethanolamine + 1,2-di-(9Z-octadecenoyl)-sn-glycero-3-phosphate + H(+) <=> N-hexadecanoyl-1,2-di-(9Z-octadecenoyl)-sn-glycero-3-phosphoethanolamine + H2O [generic compartment 1]. Genes: NAPEPLD
- N-(5Z,8Z,11Z,14Z-eicosatetraenoyl)-1-(9Z-octadecenoyl)-sn-glycero-3-phosphoethanolamine + H2O <=> H(+) + 1-(9Z-octadecenoyl)-sn-glycero-3-phosphate + N-(5Z,8Z,11Z,14Z-eicosatetraenoyl)-ethanolamine [generic compartment 1]. Genes: GDPD3 or GDPD1 or NAPEPLD
- 1,2-di-(9Z-octadecenoyl)-sn-glycero-3-phosphate + H(+) + N-tetradecanoylethanolamine <=> N-tetradecanoyl-1,2-di-(9Z-octadecenoyl)-sn-glycero-3-phosphoethanolamine + H2O [generic compartment 1]. Genes: NAPEPLD
- 1,2-di-(9Z-octadecenoyl)-sn-glycero-3-phosphate + H(+) + N-dodecanoylethanolamine <=> N-dodecanoyl-1,2-di-(9Z-octadecenoyl)-sn-glycero-3-phosphoethanolamine + H2O [generic compartment 1]. Genes: NAPEPLD
- N-hexadecanoylethanolamine + H(+) + 1-hexadecanoyl-sn-glycero-3-phosphate <=> N,1-dihexadecanoyl-sn-glycero-3-phosphoethanolamine + H2O [generic compartment 1]. Genes: GDPD1 or NAPEPLD
- N-hexadecanoylethanolamine + 1-hexadecanoyl-2-(9Z,12Z-octadecadienoyl)-sn-glycero-3-phosphate + H(+) <=> N,1-dihexadecanoyl-2-(9Z,12Z-octadecadienoyl)-sn-glycero-3-phosphoethanolamine + H2O [generic compartment 1]. Genes: NAPEPLD
- 1-hexadecanoyl-2-(9Z,12Z-octadecadienoyl)-sn-glycero-3-phosphate + N-decanoyl ethanolamine + H(+) <=> N-decanoyl-1-hexadecanoyl-2-(9Z,12Z-octadecadienoyl)-sn-glycero-3-phosphoethanolamine + H2O [generic compartment 1]. Genes: NAPEPLD
- 1-hexadecanoyl-2-(9Z,12Z-octadecadienoyl)-sn-glycero-3-phosphate + N-octanoyl ethanolamine + H(+) <=> N-octanoyl-1-hexadecanoyl-2-(9Z,12Z-octadecadienoyl)-sn-glycero-3-phosphoethanolamine + H2O [generic compartment 1]. Genes: NAPEPLD
- 1-hexadecanoyl-2-(9Z,12Z-octadecadienoyl)-sn-glycero-3-phosphate + N-hexanoyl ethanolamine + H(+) <=> N-hexanoyl-1-hexadecanoyl-2-(9Z,12Z-octadecadienoyl)-sn-glycero-3-phosphoethanolamine + H2O [generic compartment 1]. Genes: NAPEPLD
- 1-hexadecanoyl-2-(9Z,12Z-octadecadienoyl)-sn-glycero-3-phosphate + N-butanoyl ethanolamine + H(+) <=> N-butanoyl-1-hexadecanoyl-2-(9Z,12Z-octadecadienoyl)-sn-glycero-3-phosphoethanolamine + H2O [generic compartment 1]. Genes: NAPEPLD
- 1,2-dioctanoyl-sn-glycero-3-phospho-(1D-myo-inositol-5-phosphate) + phosphate <=> 1,2-dioctanoyl-sn-glycero-3-phospho-(1D-myo-inositol-3,5-bisphosphate) + H2O [generic compartment 1]. Genes: MTMR2 or MTMR6 or MTMR8 or MTM1 or MTMR4
- 1,2-dihexadecanoyl-sn-glycero-3-phospho-(1D-myo-inositol-3,5-bisphosphate) + H2O <=> 1,2-dihexadecanoyl-sn-glycero-3-phospho-(1D-myo-inositol-5-phosphate) + phosphate [generic compartment 1]. Genes: MTM1 or MTMR3
- 1,2-dihexadecanoyl-sn-glycero-3-phospho-(1D-myo-inositol) + phosphate <=> 1,2-dihexadecanoyl-sn-glycero-3-phospho-(1D-myo-inositol-3-phosphate) + H2O [generic compartment 1]. Genes: MTMR3
- N-hexadecanoylsphing-4-enine + H(+) + phosphocholine <=> N-(hexadecanoyl)-sphing-4-enine-1-phosphocholine + H2O [generic compartment 1]. Genes: SMPD3
- CTP + H(+) + 1-octadecanoyl-2-(5Z,8Z,11Z,14Z-eicosatetraenoyl)-sn-glycero-3-phosphate <=> diphosphate + 1-octadecanoyl-2-(5Z,8Z,11Z,14Z-eicosatetraenoyl)-sn-glycero-3-cytidine-5'-diphosphate [generic compartment 1]. Genes: CDS1 or CDS2
- CTP + H(+) + 1-hexadecanoyl-2-(5Z,8Z,11Z,14Z-eicosatetraenoyl)-sn-glycero-3-phosphate <=> diphosphate + 1-hexadecanoyl-2-(5Z,8Z,11Z,14Z-eicosatetraenoyl)-sn-glycero-3-cytidine-5'-diphosphate [generic compartment 1]. Genes: CDS1 or CDS2
- CTP + H(+) + 1,2-di-(5Z,8Z,11Z,14Z)-eicosatetraenoyl-sn-glycero-3-phosphate <=> diphosphate + 1,2-di-(5Z,8Z,11Z,14Z-eicosatetraenoyl)-sn-glycero-3-cytidine-5'-diphosphate [generic compartment 1]. Genes: CDS1 or CDS2
- CTP + 1-octadecanoyl-2-(9Z,12Z-octadecadienoyl)-sn-glycero-3-phosphate + H(+) <=> diphosphate + 1-octadecanoyl-2-(9Z,12Z-octadecadienoyl)-sn-glycero-3-cytidine-5'-diphosphate [generic compartment 1]. Genes: CDS1 or CDS2
- CTP + 1-octadecanoyl-2-(9Z-octadecenoyl)-sn-glycero-3-phosphate + H(+) <=> diphosphate + 1-octadecanoyl-2-(9Z-octadecenoyl)-sn-glycero-3-cytidine-5'-diphosphate [generic compartment 1]. Genes: CDS1 or CDS2
- CTP + H(+) + 1-octadecanoyl-2-(4Z,7Z,10Z,13Z,16Z,19Z-docosahexaenoyl)-sn-glycero-3-phosphate <=> diphosphate + 1-octadecanoyl-2-(4Z,7Z,10Z,13Z,16Z,19Z-docosahexaenoyl)-sn-glycero-3-cytidine-5'-diphosphate [generic compartment 1]. Genes: CDS1 or CDS2
- CTP + 1,2-di-(9Z,12Z-octadecadienoyl)-sn-glycero-3-phosphate + H(+) <=> diphosphate + 1,2-di-(9Z,12Z-octadecadienoyl)-sn-glycero-3-cytidine-5'-diphosphate [generic compartment 1]. Genes: CDS1 or CDS2
- CTP + 1,2-di-(9Z-octadecenoyl)-sn-glycero-3-phosphate + H(+) <=> diphosphate + 1,2-di-(9Z-octadecenoyl)-sn-glycero-3-cytidine-5'-diphosphate [generic compartment 1]. Genes: CDS1 or CDS2
- 3-oxodecanoyl-CoA + NADH + H(+) <=> (3R)-3-hydroxydecanoyl-CoA + NAD(+) [generic compartment 1]. Genes: HSD17B4
- 3 reduced [NADPH--hemoprotein reductase] + 24,25-dihydrolanosterol + 3 O2 <=> 3 oxidized [NADPH--hemoprotein reductase] + 4,4-dimethyl-8,14-cholestadien-3beta-ol + formate + 4 H2O [generic compartment 1]. Genes: CYP51A1
- uridine + a 3'-end 2',3'-cyclophospho-uridine-RNA <=> a 3'-end uridylyl-uridine-RNA [generic compartment 1]. Genes: USB1
- 2 Fe(II)-[cytochrome b5] + (11E)-octadecenoyl-CoA + O2 <=> 2 Fe(III)-[cytochrome b5] + (11E,13Z)-octadecadienoyl-CoA + 2 H2O [generic compartment 1]. Genes: FADS3
- 2 Fe(II)-[cytochrome b5] + (11E)-octadecenoyl-CoA + O2 <=> 2 Fe(III)-[cytochrome b5] + (5Z,11E)-octadecadienoyl-CoA + 2 H2O [generic compartment 1]. Genes: FADS1
- 2 Fe(II)-[cytochrome b5] + (11E)-octadecenoyl-CoA + O2 <=> 2 Fe(III)-[cytochrome b5] + (6Z,11E)-octadecadienoyl-CoA + 2 H2O [generic compartment 1]. Genes: FADS2
- (2E)-nonenoyl-CoA <=> (3E)-nonenoyl-CoA [generic compartment 1]. Genes: ECI2
- 2 reduced [adrenodoxin] + 26-hydroxycholesterol + O2 <=> 2 oxidized [adrenodoxin] + (25R)-3beta-hydroxy-5-cholesten-26-al + 2 H2O [generic compartment 1]. Genes: CYP27A1
- 2 reduced [adrenodoxin] + 11-deoxycortisol + O2 <=> 2 oxidized [adrenodoxin] + cortisol + H2O [generic compartment 1]. Genes: CYP11B1 or CYP11B2
- 2 reduced [adrenodoxin] + 21-hydroxyprogesterone + O2 <=> 2 oxidized [adrenodoxin] + corticosterone + H2O [generic compartment 1]. Genes: CYP11B1 or CYP11B2
- S-adenosyl-L-homocysteine + H(+) + 1,2-di-(9Z-octadecenoyl)-sn-glycero-3-phospho-N,N-dimethylethanolamine <=> S-adenosyl-L-methionine + 1,2-di-(9Z-octadecenoyl)-sn-glycero-3-phospho-N-methylethanolamine [generic compartment 1]. Genes: PEMT
- reduced [NADPH--hemoprotein reductase] + 4beta-hydroxycholesterol + O2 <=> oxidized [NADPH--hemoprotein reductase] + 4beta,7alpha-dihydroxycholesterol + H2O [generic compartment 1]. Genes: CYP7A1
- reduced [NADPH--hemoprotein reductase] + cholesterol + O2 <=> oxidized [NADPH--hemoprotein reductase] + 4beta-hydroxycholesterol + H2O [generic compartment 1]. Genes: CYP3A4
- reduced [NADPH--hemoprotein reductase] + cholesterol + O2 <=> oxidized [NADPH--hemoprotein reductase] + (22R)-hydroxycholesterol + H2O [generic compartment 1]. Genes: CYP3A4
- reduced [NADPH--hemoprotein reductase] + cholesterol + O2 <=> oxidized [NADPH--hemoprotein reductase] + (24R)-hydroxycholesterol + H2O [generic compartment 1]. Genes: CYP3A4
- triphosphate + a 2'-deoxyribonucleoside <=> a 2'-deoxyribonucleoside 5'-triphosphate + H2O [generic compartment 1]. Genes: SAMHD1
- reduced [NADPH--hemoprotein reductase] + 3beta-hydroxyandrost-5-en-17-one + O2 <=> oxidized [NADPH--hemoprotein reductase] + 3beta,7alpha-dihydroxyandrost-5-en-17-one + H2O [generic compartment 1]. Genes: CYP7B1
- 7alpha-hydroxypregnenolone + oxidized [NADPH--hemoprotein reductase] + H2O <=> reduced [NADPH--hemoprotein reductase] + pregnenolone + O2 [generic compartment 1]. Genes: CYP7B1
- reduced [NADPH--hemoprotein reductase] + 5alpha-androstane-3beta,17beta-diol + O2 <=> oxidized [NADPH--hemoprotein reductase] + 5alpha-androstane-3beta,6alpha,17beta-triol + H2O [generic compartment 1]. Genes: CYP7B1
- reduced [NADPH--hemoprotein reductase] + androst-5-en-3beta,17beta-diol + O2 <=> oxidized [NADPH--hemoprotein reductase] + androst-5-en-3beta,7alpha,17beta-triol + H2O [generic compartment 1]. Genes: CYP7B1
- progesterone + NADPH + H(+) <=> NADP(+) + 3beta-hydroxypregn-4-ene-20-one [generic compartment 1]. Genes: HSD17B7
- reduced [NADPH--hemoprotein reductase] + testosterone + O2 <=> oxidized [NADPH--hemoprotein reductase] + 6beta,17beta-dihydroxyandrost-4-en-3-one + H2O [generic compartment 1]. Genes: CYP3A7 or CYP46A1 or CYP1B1 or CYP3A4 or CYP3A5
- reduced [NADPH--hemoprotein reductase] + testosterone + O2 <=> oxidized [NADPH--hemoprotein reductase] + 2beta-hydroxytestosterone + H2O [generic compartment 1]. Genes: CYP46A1 or CYP3A4
